One subsystem of iIN800 (YeastsModels), a genome-scale metabolic model of Saccharomyces cerevisiae S288C: 18 reactions and 9 genes.

- chorismate_C10H10O6 + L-glutamine_C5H10N2O3 → 4-amino-4-deoxychorismate_C10H11NO5 + L-glutamate_C5H9NO4 in the cytosol. Aminodeoxychorismate synthase (EC 2.6.1.85), encoded by ABZ1.
- 4-amino-4-deoxychorismate_C10H11NO5 → 4-aminobenzoate_C7H7NO2 + pyruvate_C3H4O3 in the cytosol. Aminodeoxychorismate lyase (EC 4.-.-.-), no gene assigned.
- (2-amino-4-hydroxy-7,8-dihydropteridin-6-yl)methyl trihydrogen diphosphate_C7H11N5O8P2 + 4-aminobenzoate_C7H7NO2 → dihydropteroate_C14H14N6O3 + diphosphate_H4O7P2 in the cytosol. Dihydropteroate synthase (EC 2.5.1.15), encoded by FOL1.
- ATP_C10H16N5O13P3 + dihydropteroate_C14H14N6O3 + L-glutamate_C5H9NO4 → ADP_C10H15N5O10P2 + dihydrofolate_C19H21N7O6 + phosphate_H3O4P in the cytosol. Dihydrofolate synthase (EC 6.3.2.12), no gene assigned.
- ATP_C10H16N5O13P3 + L-glutamate_C5H9NO4 + tetrahydrofolate_C19H23N7O6 ⇌ ADP_C10H15N5O10P2 + phosphate_H3O4P + tetrahydrofolyl-(Glu)n_C24H30N8O9 in the cytosol. Folylpolyglutamate synthase (EC 6.3.2.17), encoded by FOL3.
- ATP_C10H16N5O13P3 + L-glutamate_C5H9NO4 + tetrahydrofolate_C19H23N7O6 ⇌ ADP_C10H15N5O10P2 + phosphate_H3O4P + tetrahydrofolyl-(Glu)n_C24H30N8O9 in the cytosol. Folylpolyglutamate synthase (EC 6.3.2.17), encoded by MET7.
- ATP_C10H16N5O13P3 + L-glutamate_C5H9NO4 + tetrahydrofolate_C19H23N7O6 ⇌ ADP_C10H15N5O10P2 + phosphate_H3O4P + tetrahydrofolyl-(Glu)n_C24H30N8O9 in the cytosol. Probable folylpolyglutamate synthase (EC 6.3.2.17), encoded by RMA1.
- dihydrofolate_C19H21N7O6 + NADPH_C21H30N7O17P3 → NADP(+)_C21H28N7O17P3 + tetrahydrofolate_C19H23N7O6 in the cytosol. Dihydrofolate reductase (EC 1.5.1.3), encoded by DFR1.
- 2-amino-6-(hydroxymethyl)-7,8-dihydropteridin-4-ol_C7H9N5O2 + 4-aminobenzoate_C7H7NO2 → dihydropteroate_C14H14N6O3 in the cytosol. Dihydropteroate synthase (EC 2.5.1.15), encoded by FOL1.
- dihydrofolate_C19H21N7O6 + NADPH_C21H30N7O17P3 → NADP(+)_C21H28N7O17P3 + tetrahydrofolate_C19H23N7O6 in the mitochondrion. Dihydrofolate reductase (EC 1.5.1.3), encoded by DFR1.
- GTP_C10H16N5O14P3 → 7,8-dihydroneopterin 3'-triphosphate_C9H16N5O13P3 + formate_CH2O2 in the cytosol. GTP cyclohydrolase 1 (EC 3.5.4.16), encoded by FOL2.
- 7,8-dihydroneopterin 3'-triphosphate_C9H16N5O13P3 → 7,8-dihydroneopterin_C9H13N5O4 + 3 phosphate_H3O4P in the cytosol. Alkaline phosphatase (EC 3.1.3.1), encoded by PHO8.
- 7,8-dihydroneopterin_C9H13N5O4 → 2-amino-6-(hydroxymethyl)-7,8-dihydropteridin-4-ol_C7H9N5O2 + glycolaldehyde_C2H4O2 in the cytosol. Dihydroneopterin aldolase (EC 4.1.2.25), encoded by FOL1.
- 2-amino-6-(hydroxymethyl)-7,8-dihydropteridin-4-ol_C7H9N5O2 + ATP_C10H16N5O13P3 → (2-amino-4-hydroxy-7,8-dihydropteridin-6-yl)methyl trihydrogen diphosphate_C7H11N5O8P2 + AMP_C10H14N5O7P in the cytosol. 2-amino-4-hydroxy-6-hydroxymethyldihydropteridine pyrophosphokinase (EC 2.7.6.3), encoded by FOL1.
- 7,8-dihydroneopterin 3'-triphosphate_C9H16N5O13P3 → 7,8-dihydroneopterin 3'-phosphate_C9H14N5O7P + diphosphate_H4O7P2 in the cytosol. Dihydroneopterin triphosphate pyrophosphorylase (EC 3.6.1.-), no gene assigned.
- 7,8-dihydroneopterin 3'-phosphate_C9H14N5O7P → 7,8-dihydroneopterin_C9H13N5O4 + phosphate_H3O4P in the cytosol. ATPase GET3 (EC 3.6.3.16), encoded by GET3.
- 10-formyltetrahydrofolate_C20H23N7O7 + ATP_C10H16N5O13P3 → 5-methyltetrahydrofolate_C20H25N7O6 + ADP_C10H15N5O10P2 + phosphate_H3O4P in the mitochondrion. 5-formyltetrahydrofolate cyclo-ligase (EC 6.3.3.2), no gene assigned.
- 10-formyltetrahydrofolate_C20H23N7O7 + ATP_C10H16N5O13P3 → 5-methyltetrahydrofolate_C20H25N7O6 + ADP_C10H15N5O10P2 + phosphate_H3O4P in the cytosol. 5-formyltetrahydrofolate cyclo-ligase (EC 6.3.3.2), no gene assigned.

Subsystem: Folate metabolism